Organism: Pisum sativum
Source: MapMan bin assignment (PLAZA 5.0)

Genes assigned to this bin (1):
- Psat7g203480

MapMan bin: Cell cycle organisation > DNA replication > elongation > DNA-tracking platform > PCNA sliding clamp loader complex > component RFC1
Identifier: 13.2.3.4.2.1
Parent bin: Cell cycle organisation > DNA replication > elongation > DNA-tracking platform > PCNA sliding clamp loader complex
